Organism: Aquila chrysaetos chrysaetos. Proteins placed by automatic annotation (unreviewed entries).

Member: 2-methoxy-6-polyprenyl-1,4-benzoquinol methylase (EC 2.1.1.201). Genes: COQ5 (A0A663EFM3)
  a 2-methoxy-6-(all-trans-polyprenyl)benzene-1,4-diol + S-adenosyl-L-methionine = a 5-methoxy-2-methyl-3-(all-trans-polyprenyl)benzene-1,4-diol + S-adenosyl-L-homocysteine + H(+) [RHEA:28286]
Member: 3-demethylubiquinol 3-O-methyltransferase (EC 2.1.1.64); polyprenyldihydroxybenzoate methyltransferase (EC 2.1.1.114). Genes: COQ3 (A0A663EH43)
  a 3-demethylubiquinol + S-adenosyl-L-methionine = a ubiquinol + S-adenosyl-L-homocysteine + H(+) [RHEA:44380]
  a 3-demethylubiquinone + S-adenosyl-L-methionine = a ubiquinone + S-adenosyl-L-homocysteine [RHEA:81215]
  a 3,4-dihydroxy-5-(all-trans-polyprenyl)benzoate + S-adenosyl-L-methionine = a 4-hydroxy-3-methoxy-5-(all-trans-polyprenyl)benzoate + S-adenosyl-L-homocysteine + H(+) [RHEA:44452]
Member: 4-hydroxybenzoate polyprenyltransferase (EC 2.5.1.39). Genes: COQ2 (A0A663DPF8)
  an all-trans-polyprenyl diphosphate + 4-hydroxybenzoate = a 4-hydroxy-3-(all-trans-polyprenyl)benzoate + diphosphate [RHEA:44504]
  all-trans-decaprenyl diphosphate + 4-hydroxybenzoate = 4-hydroxy-3-(all-trans-decaprenyl)benzoate + diphosphate [RHEA:44564]
  all-trans-nonaprenyl diphosphate + 4-hydroxybenzoate = 4-hydroxy-3-(all-trans-nonaprenyl)benzoate + diphosphate [RHEA:17709]
Member: 4-hydroxybenzoate polyprenyltransferase (EC 2.5.1.39). Genes: UBIAD1 (A0A663F923)
  all-trans-decaprenyl diphosphate + 4-hydroxybenzoate = 4-hydroxy-3-(all-trans-decaprenyl)benzoate + diphosphate [RHEA:44564]
  menadiol + (2E,6E,10E)-geranylgeranyl diphosphate = menaquinol-4 + diphosphate [RHEA:74083]
Member: 3-demethoxyubiquinol 3-hydroxylase (EC 1.14.99.60). Genes: COQ7 (A0A663ES15)
  a 5-methoxy-2-methyl-3-(all-trans-polyprenyl)benzene-1,4-diol + AH2 + O2 = a 3-demethylubiquinol + A + H2O [RHEA:50908]
Member: 4-hydroxy-3-methoxy-5-polyprenylbenzoate decarboxylase (EC 4.1.1.130). Genes: COQ4 (A0A663FJ07)
  a 4-hydroxy-3-methoxy-5-(all-trans-polyprenyl)benzoate + H(+) = a 2-methoxy-6-(all-trans-polyprenyl)phenol + CO2 [RHEA:81179]
Member: 4-hydroxy-3-polyprenylbenzoate 5-hydroxylase (EC 1.14.15.45); 2-methoxy-6-polyprenylphenol 4-hydroxylase (EC 1.14.15.46). Genes: COQ6 (A0A663DWV5)
  a 4-hydroxy-3-(all-trans-polyprenyl)benzoate + 2 reduced [2Fe-2S]-[ferredoxin] + O2 + 2 H(+) = a 3,4-dihydroxy-5-(all-trans-polyprenyl)benzoate + 2 oxidized [2Fe-2S]-[ferredoxin] + H2O [RHEA:81195]
  a 2-methoxy-6-(all-trans-polyprenyl)phenol + 2 reduced [2Fe-2S]-[ferredoxin] + O2 + 2 H(+) = a 2-methoxy-6-(all-trans-polyprenyl)benzene-1,4-diol + 2 oxidized [2Fe-2S]-[ferredoxin] + H2O [RHEA:81183]
Other members. Genes: COQ9 (A0A663EI36), COQ8A (A0A663F2I0)

Pathway: ubiquinone biosynthesis (cofactor biosynthesis) in Aquila chrysaetos chrysaetos.
